A KEGG organism pathway
Organism: Streptomyces cadmiisoli (Prokaryotes > Bacteria > Actinomycetota > Streptomyces)
The steps and any description are KEGG's general ones. This genome's genes are matched to them by orthology.

Interactions and regulation (reference wiring, genes placed by orthology)
- Key: -> activation, -| inhibition, => induced expression, =| repressed expression, --- binding, -+- dissociation, ..> indirect effect, -/- lost interaction, ... state change.
- Succinate semialdehyde -| DN051_38595 [blcR]
- DN051_38595 [blcR] =| DN051_39300 [ahlD]

Genes
- DN051_28180: anthranilate synthase component I [K01657; EC 4.1.3.27]
- DN051_13625: phospho-2-dehydro-3-deoxyheptonate aldolase [K01626; EC 2.5.1.54]
- DN051_27805: 3-deoxy-7-phosphoheptulonate synthase class II [K01626; EC 2.5.1.54]
- DN051_13635: isochorismatase family protein [K20261; EC 3.3.2.15]
- DN051_37360: isochorismatase [K20261; EC 3.3.2.15]
- DN051_27795: phenazine-specific anthranilate synthase component I [K13063; EC 2.6.1.86]
- DN051_33895: phenazine-specific anthranilate synthase component I [K13063; EC 2.6.1.86]
- DN051_11180: response regulator [K07667]
- DN051_31965: DNA-binding response regulator [K07667]
- DN051_08130: glutamate decarboxylase [K01580; EC 4.1.1.15]
- DN051_26625: glutamate decarboxylase [K01580; EC 4.1.1.15]
- DN051_36310: ABC transporter substrate-binding protein [K02055]
- DN051_36300: ABC transporter permease [K02053]
- DN051_36305: ABC transporter permease [K02054]
- DN051_36295: spermidine/putrescine ABC transporter ATP-binding protein [K02052]
- DN051_01810: hypothetical protein [K01999]
- DN051_01840: hypothetical protein [K01999]
- DN051_22080: hypothetical protein [K01999]
- DN051_28440: branched-chain amino acid ABC transporter substrate-binding protein [K01999]
- DN051_01815: hypothetical protein [K01997]
- DN051_05675: branched-chain amino acid ABC transporter permease [K01997]
- DN051_28435: branched-chain amino acid ABC transporter permease [K01997]
- DN051_01820: hypothetical protein [K01995, K01998]
- DN051_05670: branched-chain amino acid ABC transporter permease [K01998]
- DN051_28430: branched-chain amino acid ABC transporter permease [K01998]
- DN051_05680: ABC transporter ATP-binding protein [K01995]
- DN051_28425: ABC transporter ATP-binding protein [K01995]
- DN051_01825: ABC transporter ATP-binding protein [K01996]
- DN051_05685: ABC transporter ATP-binding protein [K01996]
- DN051_28420: ABC transporter ATP-binding protein [K01996]
- DN051_29825: ABC transporter [K01996]
- DN051_38595: IclR family transcriptional regulator [K20539]
- DN051_39300: N-acyl homoserine lactonase family protein [K13075; EC 3.1.1.81]
- DN051_26100: peptidase M4 family protein [K20273]
- DN051_05080: long-chain fatty acid--CoA ligase [K01897; EC 6.2.1.3]
- DN051_09340: long-chain fatty acid--CoA ligase [K01897; EC 6.2.1.3]
- DN051_17550: long-chain fatty acid--CoA ligase [K01897; EC 6.2.1.3]
- DN051_25705: long-chain fatty acid--CoA ligase [K01897; EC 6.2.1.3]
- DN051_27725: long-chain fatty acid--CoA ligase [K01897; EC 6.2.1.3]
- DN051_30160: long-chain fatty acid--CoA ligase [K01897; EC 6.2.1.3]
- DN051_34285: acyl-CoA synthetase [K01897; EC 6.2.1.3]
- DN051_34780: long-chain fatty acid--CoA ligase [K01897; EC 6.2.1.3]
- DN051_06740: hypothetical protein [K10914]
- DN051_16925: Crp/Fnr family transcriptional regulator [K10914]
- DN051_18590: Crp/Fnr family transcriptional regulator [K10914]
- ribA (DN051_09040): GTP cyclohydrolase II [K01497; EC 3.5.4.25]
- DN051_20915: GTP cyclohydrolase II [K01497; EC 3.5.4.25]
- DN051_03025: formylglycine-generating enzyme family protein [K20333]
- DN051_14800: ABC transporter substrate-binding protein [K15580]
- DN051_14795: ABC transporter permease [K15581]
- DN051_14790: ABC transporter permease [K15582]
- DN051_14785: methionine ABC transporter ATP-binding protein [K15583]
- DN051_14780: dipeptide ABC transporter ATP-binding protein [K10823]
- DN051_02050: ABC transporter substrate-binding protein [K02035]
- DN051_02135: ABC transporter substrate-binding protein [K02035]
- DN051_12885: ABC transporter substrate-binding protein [K02035]
- DN051_14825: ABC transporter substrate-binding protein [K02035]
- DN051_14840: ABC transporter family substrate-binding protein [K02035]
- DN051_19150: ABC transporter substrate-binding protein [K02035]
- DN051_30365: peptide-binding protein [K02035]
- DN051_30370: ABC transporter substrate-binding protein [K02035]
- DN051_32115: peptide-binding protein [K02035]
- DN051_38750: peptide ABC transporter substrate-binding protein [K02035]
- DN051_43145: peptide-binding protein [K02035]
- DN051_02055: ABC transporter permease [K02033]
- DN051_02140: ABC transporter permease [K02033]
- DN051_12880: ABC transporter permease [K02033]
- DN051_14820: ABC transporter permease [K02033]
- DN051_19155: ABC transporter permease [K02033]
- DN051_25905: ABC transporter permease [K02033]
- DN051_38745: ABC transporter permease [K02033]
- DN051_41620: ABC transporter permease [K02033]
- DN051_02060: ABC transporter permease [K02034]
- DN051_02145: ABC transporter permease [K02034]
- DN051_12890: ABC transporter permease [K02034]
- DN051_14830: ABC transporter permease [K02034]
- DN051_19160: ABC transporter permease [K02034]
- DN051_25900: ABC transporter [K02031]
- DN051_38740: ABC transporter permease [K02034]
- DN051_41615: ABC transporter permease [K02034]
- DN051_02065: ABC transporter ATP-binding protein [K02031]
- DN051_02150: nickel import ATP-binding protein NikD [K02031]
- DN051_12875: ABC transporter ATP-binding protein [K02031]
- DN051_14815: ABC transporter ATP-binding protein [K02031]
- DN051_19165: ABC transporter ATP-binding protein [K02031]
- DN051_38735: ABC transporter ATP-binding protein [K02031]
- DN051_02155: ABC transporter ATP-binding protein [K02032]
- DN051_12870: peptide ABC transporter ATP-binding protein [K02032]
- DN051_14810: dipeptide ABC transporter ATP-binding protein [K02032]
- DN051_19170: ATP-binding cassette domain-containing protein [K02032]
- DN051_25895: peptide ABC transporter ATP-binding protein [K02032]
- DN051_38730: dipeptide/oligopeptide/nickel ABC transporter ATP-binding protein [K02032]
- DN051_41630: ABC transporter ATP-binding protein [K02032]
- DN051_19805: membrane protein insertase YidC [K03217]
- DN051_24300: membrane protein insertase YidC [K03217]
- DN051_10585: protease [K14645; EC 3.4.21.-]
- DN051_39125: protein translocase subunit SecD [K12257]
- DN051_17015: preprotein translocase subunit SecE [K03073]
- DN051_28800: preprotein translocase subunit SecG [K03075]
- DN051_16785: preprotein translocase subunit SecY [K03076]
- DN051_37810: preprotein translocase subunit SecY [K03076]
- yajC (DN051_31140): preprotein translocase subunit YajC [K03210]
- DN051_23645: preprotein translocase subunit SecA [K03070; EC 7.4.2.8]
- DN051_12320: signal recognition particle-docking protein FtsY [K03110]
- DN051_12290: signal recognition particle protein [K03106; EC 3.6.5.4]
- DN051_08840: phospholipase C, phosphocholine-specific [K01114; EC 3.1.4.3]

The pathway described above: Quorum sensing - Streptomyces cadmiisoli
KEGG pathway scad02024
Class: Cellular Processes > Cellular community - prokaryotes
